Organism: Azospirillum thermophilum. Proteins placed by automatic annotation (unreviewed entries).

Member: D-alanine--D-alanine ligase (EC 6.3.2.4). Genes: ddl (DEW08_15990, A0A2S2CSS5)
  2 D-alanine + ATP = D-alanyl-D-alanine + ADP + phosphate + H(+) [RHEA:11224]
Member: UDP-N-acetylmuramate dehydrogenase (EC 1.3.1.98). Genes: murB (DEW08_15985, A0A2S2CSR9)
  UDP-N-acetyl-alpha-D-muramate + NADP(+) = UDP-N-acetyl-3-O-(1-carboxyvinyl)-alpha-D-glucosamine + NADPH + H(+) [RHEA:12248]
Member: UDP-N-acetylmuramoyl-L-alanine--D-glutamate ligase (EC 6.3.2.9). Genes: murD (DEW08_15960, A0A2S2CSM6)
  UDP-N-acetyl-alpha-D-muramoyl-L-alanine + D-glutamate + ATP = UDP-N-acetyl-alpha-D-muramoyl-L-alanyl-D-glutamate + ADP + phosphate + H(+) [RHEA:16429]
Member: UDP-N-acetylglucosamine 1-carboxyvinyltransferase (EC 2.5.1.7). Genes: murA (DEW08_11755, A0A2S2CQQ4)
  phosphoenolpyruvate + UDP-N-acetyl-alpha-D-glucosamine = UDP-N-acetyl-3-O-(1-carboxyvinyl)-alpha-D-glucosamine + phosphate [RHEA:18681]
Member: UDP-N-acetylmuramate--L-alanine ligase (EC 6.3.2.8). Genes: murC (DEW08_15980, A0A2S2CTA4)
  UDP-N-acetyl-alpha-D-muramate + L-alanine + ATP = UDP-N-acetyl-alpha-D-muramoyl-L-alanine + ADP + phosphate + H(+) [RHEA:23372]
Member: UDP-N-acetylmuramoyl-L-alanyl-D-glutamate--2,6-diaminopimelate ligase (EC 6.3.2.13). Genes: murE (DEW08_15945, A0A2S2CSL8)
  UDP-N-acetyl-alpha-D-muramoyl-L-alanyl-D-glutamate + meso-2,6-diaminopimelate + ATP = UDP-N-acetyl-alpha-D-muramoyl-L-alanyl-gamma-D-glutamyl-meso-2,6-diaminopimelate + ADP + phosphate + H(+) [RHEA:23676]
Member: peptidoglycan glycosyltransferase (EC 2.4.99.28). Genes: DEW08_05460 (A0A2S2CMF8), DEW08_10070 (A0A2S2CPZ4), DEW08_16625 (A0A2S2CSY7), mtgA (DEW08_16470, A0A2S2CUG5), mrdB (DEW08_23085, A0A2S2CWR7), pbpC (DEW08_23515, A0A2S2CWZ7)
  [GlcNAc-(1->4)-Mur2Ac(oyl-L-Ala-gamma-D-Glu-L-Lys-D-Ala-D-Ala)](n)-di-trans,octa-cis-undecaprenyl diphosphate + beta-D-GlcNAc-(1->4)-Mur2Ac(oyl-L-Ala-gamma-D-Glu-L-Lys-D-Ala-D-Ala)-di-trans,octa-cis-undecaprenyl diphosphate = [GlcNAc-(1->4)-Mur2Ac(oyl-L-Ala-gamma-D-Glu-L-Lys-D-Ala-D-Ala)](n+1)-di-trans,octa-cis-undecaprenyl diphosphate + di-trans,octa-cis-undecaprenyl diphosphate + H(+) [RHEA:23708]
Member: UDP-N-acetylmuramoyl-tripeptide--D-alanyl-D-alanine ligase (EC 6.3.2.10). Genes: murF (DEW08_15950, A0A2S2CSN7)
  D-alanyl-D-alanine + UDP-N-acetyl-alpha-D-muramoyl-L-alanyl-gamma-D-glutamyl-meso-2,6-diaminopimelate + ATP = UDP-N-acetyl-alpha-D-muramoyl-L-alanyl-gamma-D-glutamyl-meso-2,6-diaminopimeloyl-D-alanyl-D-alanine + ADP + phosphate + H(+) [RHEA:28374]
Member: phospho-N-acetylmuramoyl-pentapeptide-transferase (EC 2.7.8.13). Genes: mraY (DEW08_15955, A0A2S2CSL5)
  UDP-N-acetyl-alpha-D-muramoyl-L-alanyl-gamma-D-glutamyl-meso-2,6-diaminopimeloyl-D-alanyl-D-alanine + di-trans,octa-cis-undecaprenyl phosphate = di-trans,octa-cis-undecaprenyl diphospho-N-acetyl-alpha-D-muramoyl-L-alanyl-D-glutamyl-meso-2,6-diaminopimeloyl-D-alanyl-D-alanine + UMP [RHEA:28386]
Member: undecaprenyldiphospho-muramoylpentapeptide beta-N-acetylglucosaminyltransferase (EC 2.4.1.227). Genes: murG (DEW08_15970, A0A2S2CSX2)
  di-trans,octa-cis-undecaprenyl diphospho-N-acetyl-alpha-D-muramoyl-L-alanyl-D-glutamyl-meso-2,6-diaminopimeloyl-D-alanyl-D-alanine + UDP-N-acetyl-alpha-D-glucosamine = di-trans,octa-cis-undecaprenyl diphospho-[N-acetyl-alpha-D-glucosaminyl-(1->4)]-N-acetyl-alpha-D-muramoyl-L-alanyl-D-glutamyl-meso-2,6-diaminopimeloyl-D-alanyl-D-alanine + UDP + H(+) [RHEA:31227]
Other members. Genes: mviN (DEW08_06940, A0A2S2CND4), DEW08_11095 (A0A2S2CQB2), DEW08_12860 (A0A2S2CRK1), DEW08_20490 (A0A2S2CVP6), DEW08_23065 (A0A2S2CWS9)

Pathway: peptidoglycan biosynthesis (cell wall biogenesis) in Azospirillum thermophilum.
